Nucleotide excision repair - Candidatus Mycoplasma haematolamae
KEGG pathway mhl03420
Organism: Candidatus Mycoplasma haematolamae (Prokaryotes > Bacteria > Mycoplasmatota > Mycoplasma)
The steps and any description are KEGG's general ones. This genome's genes are matched to them by orthology.
Only part of this genome's gene assignments is listed here.
Class: Genetic Information Processing > Replication and repair

Nucleotide excision repair (NER) is a mechanism to recognize and repair bulky DNA damage caused by compounds, environmental carcinogens, and exposure to UV-light. In humans hereditary defects in the NER pathway are linked to at least three diseases: xeroderma pigmentosum (XP), Cockayne syndrome (CS), and trichothiodystrophy (TTD). The repair of damaged DNA involves at least 30 polypeptides within two different sub-pathways of NER known as transcription-coupled repair (TCR-NER) and global genome repair (GGR-NER). TCR refers to the expedited repair of lesions located in the actively transcribed strand of genes by RNA polymerase II (RNAP II). In GGR-NER the first step of damage recognition involves XPC-hHR23B complex together with XPE complex (in prokaryotes, uvrAB complex). The following steps of GGR-NER and TCR-NER are similar.

Genes
- MHLP_00935: DNA helicase, UvrD type [K03657; EC 5.6.2.4]
- MHLP_00940: DNA helicase, UvrD type [K03657; EC 5.6.2.4]
- MHLP_00950: DNA helicase II [K03657; EC 5.6.2.4]
